# Cell cycle organisation > mitosis and meiosis > chromosome segregation > kinetochore proteins > center kinetochore protein (Mis12)

Organism: Musa acuminata
Source: MapMan bin assignment (PLAZA 5.0)

Genes assigned to this bin (1):
- Ma04_g35720

Identifier: 13.3.2.3.3
Parent bin: Cell cycle organisation > mitosis and meiosis > chromosome segregation > kinetochore proteins
